Organism: Asparagus officinalis
Source: MapMan bin assignment (PLAZA 5.0)

Genes assigned to this bin (3):
- evm.TU.AsparagusV1_08.3234.V1.1
- evm.TU.AsparagusV1_Unassigned.123.V1.1
- evm.TU.AsparagusV1_02.1447.V1.1

MapMan bin: Chromatin organisation > DNA methylation > RNA-directed DNA methylation (RdDM) pathway > downstream SUVH-DNAJ methylation reader complex > methylated DNA binding component SUVH1/3
Identifier: 12.5.1.16.1
Parent bin: Chromatin organisation > DNA methylation > RNA-directed DNA methylation (RdDM) pathway > downstream SUVH-DNAJ methylation reader complex
